Isoquinoline alkaloid biosynthesis in Tetrahymena thermophila (strain SB210)
Subsystem of Path2Models BMID000000141145, a genome-scale metabolic model of Tetrahymena thermophila (strain SB210). It holds 5 reactions and 8 genes.
The model assigns no subsystems; reactions are grouped by the KEGG pathway of their KEGG reaction, so a group may be only a fragment of its pathway. Arrows are two-way because the pipeline did not curate directions.

reaction | equation | compartment | EC | gene rule | PMID
L-tyrosine:2-oxoglutarate aminotransferase | 2-oxoglutarate + L-tyrosine zwitterion ⇌ 3-(4-hydroxyphenyl)pyruvate + L-glutamate | intracellular | 2.6.1.1, 2.6.1.5, 2.6.1.57, 2.6.1.9 | TTHERM_00046180 or TTHERM_00554320 or TTHERM_00683360 or TTHERM_00192090 or TTHERM_01369760 | -
L-Tyrosine:oxygen oxidoreductase (deaminating) | H(+) + H2O + dioxygen + L-tyrosine zwitterion ⇌ H(+) + NH4(+) + 3-(4-hydroxyphenyl)pyruvate + hydrogen peroxide | intracellular | 1.4.3.2 | TTHERM_00046180 or TTHERM_00192090 or TTHERM_00554320 or TTHERM_00683360 or TTHERM_01369760 | -
4-(2-Aminoethyl)-1,2-benzenediol:oxygen oxidoreductase(deaminating)(flavin-containing) | H2O + dopamine + dioxygen ⇌ 3,4-dihydroxyphenylacetaldehyde + NH4(+) + hydrogen peroxide | intracellular | 1.4.3.21, 1.4.3.4, 1.4.3.6, 1.4.9.2 | TTHERM_00264690 or TTHERM_00424660 | -
3,4-Dihydroxy-L-phenylalanine carboxy-lyase | H(+) + L-dopa zwitterion ⇌ CO(2) + dopamine | intracellular | 4.1.1.25, 4.1.1.28 | TTHERM_00929550 | -
L-tyrosine carboxy-lyase (tyramine-forming) | H(+) + L-tyrosine zwitterion ⇌ CO(2) + tyramine | intracellular | 4.1.1.25, 4.1.1.28 | TTHERM_00929550 | -